A KEGG organism pathway
Organism: Oncorhynchus gorbuscha (pink salmon) (Eukaryotes > Animals > Fishes > other Teleostei)
Genes are placed on KEGG's reference pathway by orthology. The organism may not use every step.

## Reactions
  2-Oxo-3-hydroxy-4-phosphobutanoate <=> O-Phospho-4-hydroxy-L-threonine. O-Phospho-4-hydroxy-L-threonine + 2-Oxoglutarate <=> 2-Oxo-3-hydroxy-4-phosphobutanoate + L-Glutamate (R05085, EC 2.6.1.52). Catalysed by phosphoserine aminotransferase: psat1 (124036681).
  Pyridoxine phosphate => Pyridoxal phosphate. Pyridoxine phosphate + Oxygen <=> Hydrogen peroxide + Pyridoxal phosphate (R00278, EC 1.4.3.5). Catalysed by pyridoxamine 5'-phosphate oxidase: 124039212, pnpo (124048263).
  Pyridoxal => Pyridoxal phosphate. ATP + Pyridoxal <=> ADP + Pyridoxal phosphate (R00174, EC 2.7.1.35). Catalysed by pyridoxine kinase: pdxkb (124008268).
  Pyridoxal phosphate => Pyridoxal. Pyridoxal phosphate + H2O <=> Pyridoxal + Orthophosphate (R00173, EC 3.1.3.74). Catalysed by pyridoxal phosphatase: 124036419, 124048671; pyridoxal phosphate phosphatase PHOSPHO2: 124020589, 124024556.
  Pyridoxal => 4-Pyridoxate. Pyridoxal + Oxygen + H2O <=> 4-Pyridoxate + Hydrogen peroxide (R01709, EC 1.2.3.1). Catalysed by aldehyde oxidase: 124008373, aox5 (124010596).
  Pyridoxine <=> Pyridoxal. Pyridoxine + Oxygen <=> Pyridoxal + Hydrogen peroxide (R01711, EC 1.4.3.5). Catalysed by pyridoxamine 5'-phosphate oxidase: 124039212, pnpo.
  Pyridoxine => Pyridoxine phosphate. ATP + Pyridoxine <=> ADP + Pyridoxine phosphate (R01909, EC 2.7.1.35). Catalysed by pyridoxine kinase: pdxkb.
  Pyridoxine phosphate => Pyridoxine. Pyridoxine + Orthophosphate <=> Pyridoxine phosphate + H2O (R01911, EC 3.1.3.74). Catalysed by pyridoxal phosphatase: 124036419, 124048671; pyridoxal phosphate phosphatase PHOSPHO2: 124020589, 124024556.
  Pyridoxamine phosphate => Pyridoxal phosphate. Pyridoxamine phosphate + H2O + Oxygen <=> Pyridoxal phosphate + Ammonia + Hydrogen peroxide (R00277, EC 1.4.3.5). Catalysed by pyridoxamine 5'-phosphate oxidase: 124039212, pnpo.
  Pyridoxamine <=> Pyridoxal. Pyridoxamine + H2O + Oxygen <=> Pyridoxal + Ammonia + Hydrogen peroxide (R01710, EC 1.4.3.5). Catalysed by pyridoxamine 5'-phosphate oxidase: 124039212, pnpo.
  Pyridoxamine => Pyridoxamine phosphate. ATP + Pyridoxamine <=> ADP + Pyridoxamine phosphate (R02493, EC 2.7.1.35). Catalysed by pyridoxine kinase: pdxkb.
  Pyridoxamine phosphate => Pyridoxamine. Pyridoxamine + Orthophosphate <=> Pyridoxamine phosphate + H2O (R02494, EC 3.1.3.74). Catalysed by pyridoxal phosphatase: 124036419, 124048671; pyridoxal phosphate phosphatase PHOSPHO2: 124020589, 124024556.

The pathway described above: Vitamin B6 metabolism - Oncorhynchus gorbuscha (pink salmon)
KEGG pathway ogo00750
Class: Metabolism > Metabolism of cofactors and vitamins
